Organism: Mus musculus (translated from human by orthology)

Regulation collected from pathway and interaction resources:
Csnk2a1 (Casein kinase II subunit alpha) acts on [this gene product] [HPRD, PhosphoSite, iPTMnet, phosphoELM; PMID 9058200]
Yy1 (Transcriptional repressor protein YY1) represses transcription of [this gene product] [TRRUST, DoRothEA confidence D; PMID 1330541]
Binding partners, no direction known: Mtnr1a [HPRD, SPIKE; PMID 17215244, 17145710]; Mtnr1b [HPRD, SPIKE; PMID 17215244, 17145710]

Target: Pdia6
Identifier: Q3TML0